# Amino sugar and nucleotide sugar metabolism - Leuconostoc citreum
KEGG pathway lci00520
Organism: Leuconostoc citreum (Prokaryotes > Bacteria > Bacilli > Leuconostoc)
Genes are placed on KEGG's reference pathway by orthology. The organism may not use every step.
Class: Metabolism > Glycan biosynthesis and metabolism

[UDP-MurNAc biosynthesis, Fru-6P => UDP-MurNAc (module M00995, complete in this genome)]
(1) D-Fructose 6-phosphate => D-Glucosamine 6-phosphate. L-Glutamine + D-Fructose 6-phosphate <=> L-Glutamate + D-Glucosamine 6-phosphate (R00768, EC 2.6.1.16). Catalysed by glutamine---fructose-6-phosphate transaminase (isomerizing): glmS (LCK_00628).
(2) D-Glucosamine 6-phosphate <=> alpha-D-Glucosamine 1-phosphate. alpha-D-Glucosamine 1-phosphate <=> D-Glucosamine 6-phosphate (R02060, EC 5.4.2.10). Catalysed by phosphoglucosamine mutase: LCK_01295.
(3) alpha-D-Glucosamine 1-phosphate => N-Acetyl-alpha-D-glucosamine 1-phosphate. Acetyl-CoA + alpha-D-Glucosamine 1-phosphate <=> CoA + N-Acetyl-alpha-D-glucosamine 1-phosphate (R05332, EC 2.3.1.157). Catalysed by bifunctional UDP-N-acetylglucosamine pyrophosphorylase / glucosamine-1-phosphate N-acetyltransferase: glmU (LCK_01351).
(4) N-Acetyl-alpha-D-glucosamine 1-phosphate => UDP-N-acetyl-alpha-D-glucosamine. UTP + N-Acetyl-alpha-D-glucosamine 1-phosphate <=> Diphosphate + UDP-N-acetyl-alpha-D-glucosamine (R00416, EC 2.7.7.23). Catalysed by bifunctional UDP-N-acetylglucosamine pyrophosphorylase / glucosamine-1-phosphate N-acetyltransferase: glmU.
(5) UDP-N-acetyl-alpha-D-glucosamine => UDP-N-acetyl-3-(1-carboxyvinyl)-D-glucosamine. Phosphoenolpyruvate + UDP-N-acetyl-alpha-D-glucosamine <=> UDP-N-acetyl-3-(1-carboxyvinyl)-D-glucosamine + Orthophosphate (R00660, EC 2.5.1.7). Catalysed by UDP-N-acetylglucosamine 1-carboxyvinyltransferase: murA (LCK_00361).
(6) UDP-N-acetyl-3-(1-carboxyvinyl)-D-glucosamine => UDP-N-acetylmuramate. UDP-N-acetylmuramate + NAD+ <=> UDP-N-acetyl-3-(1-carboxyvinyl)-D-glucosamine + NADH + H+ (R03191, EC 1.3.1.98). Catalysed by UDP-N-acetylmuramate dehydrogenase: murB (LCK_01299). Alternatively: UDP-N-acetylmuramate + NADP+ <=> UDP-N-acetyl-3-(1-carboxyvinyl)-D-glucosamine + NADPH + H+ (R03192, EC 1.3.1.98). Catalysed by UDP-N-acetylmuramate dehydrogenase: murB.

[UDP-Glc biosynthesis, Glc => UDP-Glc (module M00549, complete in this genome)]
(1) alpha-D-Glucose => alpha-D-Glucose 6-phosphate. ATP + alpha-D-Glucose <=> ADP + alpha-D-Glucose 6-phosphate (R01786, EC 2.7.1.2). Catalysed by glucokinase: glk (LCK_01144).
(2) alpha-D-Glucose 6-phosphate <=> D-Glucose 1-phosphate. D-Glucose 1-phosphate <=> alpha-D-Glucose 6-phosphate (R00959, EC 5.4.2.2). Catalysed by phosphoglucomutase: pgm3 (LCK_01246).
(3) D-Glucose 1-phosphate <=> UDP-glucose. UTP + D-Glucose 1-phosphate <=> Diphosphate + UDP-glucose (R00289, EC 2.7.7.9). Catalysed by UTP--glucose-1-phosphate uridylyltransferase: galU (LCK_01251).

[UDP-Gal biosynthesis, Gal => UDP-Gal (module M00554, complete in this genome)]
(1) alpha-D-Galactose => alpha-D-Galactose 1-phosphate. ATP + alpha-D-Galactose <=> ADP + alpha-D-Galactose 1-phosphate (R01092, EC 2.7.1.6). Catalysed by galactokinase: galK (LCK_00810).
(2) alpha-D-Galactose 1-phosphate <=> UDP-alpha-D-galactose. UDP-glucose + alpha-D-Galactose 1-phosphate <=> D-Glucose 1-phosphate + UDP-alpha-D-galactose (R00955, EC 2.7.7.12). Catalysed by UDPglucose--hexose-1-phosphate uridylyltransferase: galT (LCK_00811).

[UDP-Galf biosynthesis, UDP-Glc => UDP-Galf (module M01004, complete in this genome)]
(1) UDP-glucose <=> UDP-alpha-D-galactose (R00291, EC 5.1.3.2). Catalysed by UDP-glucose 4-epimerase: galE (LCK_01509).
(2) UDP-alpha-D-galactose <=> UDP-alpha-D-galactofuranose (R00505, EC 5.4.99.9). Catalysed by UDP-galactopyranose mutase: glf (LCK_01139).

[Further reactions]
D-Fructose 6-phosphate <=> D-Mannose 6-phosphate. D-Mannose 6-phosphate <=> D-Fructose 6-phosphate (R00772, EC 5.3.1.8). Catalysed by mannose-6-phosphate isomerase: manA (LCK_01445).
D-Glucosamine 6-phosphate => D-Fructose 6-phosphate. D-Glucosamine 6-phosphate + H2O <=> D-Fructose 6-phosphate + Ammonia (R00765, EC 3.5.99.6). Catalysed by glucosamine-6-phosphate deaminase: nagB (LCK_00258).
N-Acetyl-D-glucosamine 6-phosphate => D-Glucosamine 6-phosphate. N-Acetyl-D-glucosamine 6-phosphate + H2O <=> D-Glucosamine 6-phosphate + Acetate (R02059, EC 3.5.1.25). Catalysed by N-acetylglucosamine-6-phosphate deacetylase: nagA (LCK_01387).
alpha-D-Glucose 6-phosphate <=> beta-D-Fructose 6-phosphate (R02740, EC 5.3.1.9). Catalysed by glucose-6-phosphate isomerase: pgi (LCK_00259).
alpha-D-Glucose 6-phosphate <=> D-Fructose 6-phosphate (R13199, EC 5.3.1.9). Catalysed by glucose-6-phosphate isomerase: pgi.
D-Glucose 1-phosphate => dTDP-glucose. dTTP + D-Glucose 1-phosphate <=> Diphosphate + dTDP-glucose (R02328, EC 2.7.7.24). Catalysed by glucose-1-phosphate thymidylyltransferase: rfbA1 (LCK_00919), rfbA2 (LCK_01195).
1,4-beta-D-Xylan => D-Xylose. D-Xylose + 1,4-beta-D-Xylan <=> 1,4-beta-D-Xylan + H2O (R01433, EC 3.2.1.37). Catalysed by xylan 1,4-beta-xylosidase: xynB (LCK_00072).
UDP-L-arabinose <=> UDP-L-arabinofuranose (R09009, EC 5.4.99.9). Catalysed by UDP-galactopyranose mutase: glf.
D-Mannose => D-Mannose 6-phosphate. Protein N(pi)-phospho-L-histidine + D-Mannose <=> Protein histidine + D-Mannose 6-phosphate (R02630, EC 2.7.1.191). Catalysed by mannose PTS system EIIAB component: LCK_01444; mannose PTS system EIIC component: manM (LCK_01443); mannose PTS system EIID component: manN (LCK_01442).
D-Fructose => D-Fructose 6-phosphate. ATP + D-Fructose <=> ADP + D-Fructose 6-phosphate (R00760, EC 2.7.1.4). Catalysed by fructokinase: LCK_00357, LCK_01119.
N-Acetyl-D-galactosamine => N-Acetyl-D-galactosamine 6-phosphate. N-Acetyl-D-galactosamine + Protein N(pi)-phospho-L-histidine <=> N-Acetyl-D-galactosamine 6-phosphate + Protein histidine (R08366, EC 2.7.1.-). Catalysed by N-acetylgalactosamine PTS system EIIA component: LCK_00733.
D-Galactosamine => D-Galactosamine 6-phosphate. D-Galactosamine + Protein N(pi)-phospho-L-histidine <=> D-Galactosamine 6-phosphate + Protein histidine (R08367, EC 2.7.1.-). Catalysed by N-acetylgalactosamine PTS system EIIA component: LCK_00733.

[Modules complete in this genome]
UDP-Glc biosynthesis, Glc => UDP-Glc (M00549)
UDP-Gal biosynthesis, Gal => UDP-Gal (M00554)
UDP-GlcNAc biosynthesis, prokaryotes, Fru-6P => UDP-GlcNAc (M00909)
UDP-MurNAc biosynthesis, Fru-6P => UDP-MurNAc (M00995)
UDP-Galf biosynthesis, UDP-Glc => UDP-Galf (M01004)
